MapMan bin: Secondary metabolism > phenolics > flavonoid biosynthesis > flavones
Species: Ananas comosus
Database: MapMan bin assignment (PLAZA 5.0)
Identifier: 9.2.2.4
Parent bin: Secondary metabolism > phenolics > flavonoid biosynthesis
Child terms with annotated genes: Secondary metabolism > phenolics > flavonoid biosynthesis > flavones > type-I flavone synthase (1)

Secondary metabolism > phenolics > flavonoid biosynthesis > flavones > type-I flavone synthase (1):
LOC109707347
